Protoporphyrin-IX biosynthesis in Leptospirillum ferrodiazotrophum

Class: Porphyrin-containing compound metabolism. Proteins placed by automatic annotation (unreviewed entries).

Sub-pathway: 5-aminolevulinate from L-glutamyl-tRNA(Glu)
Step 1 of 2: glutamyl-tRNA reductase (EC 1.2.1.70). Genes: hemA (UBAL3_57480019, C6HUG1)
  (S)-4-amino-5-oxopentanoate + tRNA(Glu) + NADP(+) = L-glutamyl-tRNA(Glu) + NADPH + H(+) [RHEA:12344]
Step 2 of 2: glutamate-1-semialdehyde 2,1-aminomutase (EC 5.4.3.8). Genes: hemL (UBAL3_79520070, C6HVQ2)
  (S)-4-amino-5-oxopentanoate = 5-aminolevulinate [RHEA:14265]

Sub-pathway: coproporphyrinogen-III from 5-aminolevulinate
Step 1 of 4: porphobilinogen synthase (EC 4.2.1.24). Genes: UBAL3_57480022 (C6HUG4)
  2 5-aminolevulinate = porphobilinogen + 2 H2O + H(+) [RHEA:24064]
Step 4 of 4: uroporphyrinogen decarboxylase (EC 4.1.1.37). Genes: hemE (UBAL3_69480023, C6HUN0)
  uroporphyrinogen III + 4 H(+) = coproporphyrinogen III + 4 CO2 [RHEA:19865]

Sub-pathway: protoporphyrinogen-IX from coproporphyrinogen-III (AdoMet route)
Step 1 of 1: coproporphyrinogen dehydrogenase (EC 1.3.98.3). Genes: UBAL3_69480022 (C6HUM9)
  coproporphyrinogen III + 2 S-adenosyl-L-methionine = protoporphyrinogen IX + 2 5'-deoxyadenosine + 2 L-methionine + 2 CO2 [RHEA:15425]
